Transport in unclassified Oscillibacter (metagenomic species pangenome msp_0861)
Subsystem of Gut microbiome atlas model msp_0861, a genome-scale metabolic model of unclassified Oscillibacter (metagenomic species pangenome msp_0861). It holds 152 reactions.
The model file names no subsystems; reactions are grouped by the subsystem or pathway that their identifiers have in BiGG, VMH, KEGG or MetaCyc, so a group may be only a fragment of its pathway.

1. t_Cl
   Cl- [boundary] <=> Cl- [cytosol]

2. t_Sulfate
   Sulfate [boundary] <=> Sulfate [cytosol]

3. t_Cu2+
   Cu2+ [boundary] <=> Cu2+ [cytosol]

4. t_Mg
   Mg [boundary] <=> Mg [cytosol]

5. t_Ca2+
   Ca2+ [boundary] <=> Ca2+ [cytosol]

6. t_NH3
   NH3 [boundary] <=> NH3 [cytosol]

7. t_H2O
   H2O [boundary] <=> H2O [cytosol]

8. t_Biomass
   Biomass [boundary] <=> Biomass [cytosol]

9. t_Butyrate
   Butyrate [boundary] <=> Butyrate [cytosol]

10. t_D-Lactate
   D-Lactate [boundary] <=> D-Lactate [cytosol]

11. t_Ethanol
   Ethanol [boundary] <=> Ethanol [cytosol]

12. t_Formate
   Formate [boundary] <=> Formate [cytosol]

13. t_H2
   H2 [boundary] <=> H2 [cytosol]

14. t_L-Lactate
   L-Lactate [boundary] <=> L-Lactate [cytosol]

15. t_Phosphate
   Phosphate [boundary] <=> Phosphate [cytosol]

16. t_Propionate
   Propionate [boundary] <=> Propionate [cytosol]

17. t_O2
   O2 [boundary] <=> O2 [cytosol]

18. t_D-Glucose
   D-Glucose [boundary] <=> D-Glucose [cytosol]

19. t_CO2
   CO2 [boundary] <=> CO2 [cytosol]

20. t_Acetate
   Acetate [boundary] <=> Acetate [cytosol]

21. t_Succinate
   Succinate [boundary] <=> Succinate [cytosol]

22. t_(S,S)-2,3-Butanediol
   (S,S)-2,3-Butanediol [boundary] <=> (S,S)-2,3-Butanediol [cytosol]

23. t_BDOH
   BDOH [boundary] <=> BDOH [cytosol]

24. t_H2S
   H2S [boundary] <=> H2S [cytosol]

25. t_Fe2
   Fe2+ [boundary] <=> Fe2+ [cytosol]

26. t_fe3
   fe3 [boundary] <=> fe3 [cytosol]

27. t_Acetaldehyde
   Acetaldehyde [boundary] <=> Acetaldehyde [cytosol]

28. t_Adenosine
   Adenosine [boundary] <=> Adenosine [cytosol]

29. t_Allantoin
   Allantoin [boundary] <=> Allantoin [cytosol]

30. t_AMP
   AMP [boundary] <=> AMP [cytosol]

31. t_Amylotriose
   Amylotriose [boundary] <=> Amylotriose [cytosol]

32. t_BIOT
   BIOT [boundary] <=> BIOT [cytosol]

33. t_Choline
   Choline [boundary] <=> Choline [cytosol]

34. t_Cytidine
   Cytidine [boundary] <=> Cytidine [cytosol]

35. t_Cytosine
   Cytosine [boundary] <=> Cytosine [cytosol]

36. t_DAlanine
   D-Alanine [boundary] <=> D-Alanine [cytosol]

37. t_Deoxyadenosine
   Deoxyadenosine [boundary] <=> Deoxyadenosine [cytosol]

38. t_Deoxyguanosine
   Deoxyguanosine [boundary] <=> Deoxyguanosine [cytosol]

39. t_Deoxyinosine
   Deoxyinosine [boundary] <=> Deoxyinosine [cytosol]

40. t_Deoxyuridine
   Deoxyuridine [boundary] <=> Deoxyuridine [cytosol]

41. t_DRibose
   D-Ribose [boundary] <=> D-Ribose [cytosol]

42. t_GLUM
   GLUM [boundary] <=> GLUM [cytosol]

43. t_Glycerol
   Glycerol [boundary] <=> Glycerol [cytosol]

44. t_GSH
   GSH [boundary] <=> GSH [cytosol]

45. t_Guanine
   Guanine [boundary] <=> Guanine [cytosol]

46. t_H2S2O3
   H2S2O3 [boundary] <=> H2S2O3 [cytosol]

47. t_Heme
   Heme [boundary] <=> Heme [cytosol]

48. t_Homocysteine
   Homocysteine [boundary] <=> Homocysteine [cytosol]

49. t_HYXN
   HYXN [boundary] <=> HYXN [cytosol]

50. t_Inosine
   Inosine [boundary] <=> Inosine [cytosol]

51. t_LACT
   LACT [boundary] <=> LACT [cytosol]

52. t_LAlanine
   L-Alanine [boundary] <=> L-Alanine [cytosol]

53. t_LArabinose
   L-Arabinose [boundary] <=> L-Arabinose [cytosol]

54. t_LArginine
   L-Arginine [boundary] <=> L-Arginine [cytosol]

55. t_LAsparagine
   L-Asparagine [boundary] <=> L-Asparagine [cytosol]

56. t_LAspartate
   L-Aspartate [boundary] <=> L-Aspartate [cytosol]

57. t_LCysteine
   L-Cysteine [boundary] <=> L-Cysteine [cytosol]

58. t_LGlutamate
   L-Glutamate [boundary] <=> L-Glutamate [cytosol]

59. t_LGlutamine
   L-Glutamine [boundary] <=> L-Glutamine [cytosol]

60. t_LHistidine
   L-Histidine [boundary] <=> L-Histidine [cytosol]

61. t_LInositol
   L-Inositol [boundary] <=> L-Inositol [cytosol]

62. t_LIsoleucine
   L-Isoleucine [boundary] <=> L-Isoleucine [cytosol]

63. t_LLeucine
   L-Leucine [boundary] <=> L-Leucine [cytosol]

64. t_LLysine
   L-Lysine [boundary] <=> L-Lysine [cytosol]

65. t_LMethionine
   L-Methionine [boundary] <=> L-Methionine [cytosol]

66. t_LPhenylalanine
   L-Phenylalanine [boundary] <=> L-Phenylalanine [cytosol]

67. t_LThreonine
   L-Threonine [boundary] <=> L-Threonine [cytosol]

68. t_LTryptophan
   L-Tryptophan [boundary] <=> L-Tryptophan [cytosol]

69. t_LTyrosine
   L-Tyrosine [boundary] <=> L-Tyrosine [cytosol]

70. t_LValine
   L-Valine [boundary] <=> L-Valine [cytosol]

71. t_Maltose
   Maltose [boundary] <=> Maltose [cytosol]

72. t_Niacin
   Niacin [boundary] <=> Niacin [cytosol]

73. t_Ornithine
   Ornithine [boundary] <=> Ornithine [cytosol]

74. t_PPi
   PPi [boundary] <=> PPi [cytosol]

75. t_Pyridoxol
   Pyridoxol [boundary] <=> Pyridoxol [cytosol]

76. t_XAN
   XAN [boundary] <=> XAN [cytosol]

77. t_(R)3Hydroxybutanoate
   (R)-3-Hydroxybutanoate [boundary] <=> (R)-3-Hydroxybutanoate [cytosol]

78. t_1,3Propanediol
   1,3-Propanediol [boundary] <=> 1,3-Propanediol [cytosol]

79. t_5Deoxyadenosine
   5'-Deoxyadenosine [boundary] <=> 5'-Deoxyadenosine [cytosol]

80. t_Acetoacetate
   Acetoacetate [boundary] <=> Acetoacetate [cytosol]

81. t_BET
   BET [boundary] <=> BET [cytosol]

82. t_Citrate
   Citrate [boundary] <=> Citrate [cytosol]

83. t_CysGly
   Cys-Gly [boundary] <=> Cys-Gly [cytosol]

84. t_Glycine
   Glycine [boundary] <=> Glycine [cytosol]

85. t_Glycolaldehyde
   Glycolaldehyde [boundary] <=> Glycolaldehyde [cytosol]

86. t_LProline
   L-Proline [boundary] <=> L-Proline [cytosol]

87. t_Maltohexaose
   Maltohexaose [boundary] <=> Maltohexaose [cytosol]

88. t_Methanol
   Methanol [boundary] <=> Methanol [cytosol]

89. t_NAcetylDglucosamine
   N-Acetyl-D-glucosamine [boundary] <=> N-Acetyl-D-glucosamine [cytosol]

90. t_PM
   PM [boundary] <=> PM [cytosol]

91. t_Putrescine
   Putrescine [boundary] <=> Putrescine [cytosol]

92. t_Pyridoxal
   Pyridoxal [boundary] <=> Pyridoxal [cytosol]

93. t_Riboflavin
   Riboflavin [boundary] <=> Riboflavin [cytosol]

94. t_Spermidine
   Spermidine [boundary] <=> Spermidine [cytosol]

95. t_Sucrose
   Sucrose [boundary] <=> Sucrose [cytosol]

96. t_Taurine
   Taurine [boundary] <=> Taurine [cytosol]

97. t_Thiamin
   Thiamin [boundary] <=> Thiamin [cytosol]

98. t_Thymidine
   Thymidine [boundary] <=> Thymidine [cytosol]

99. t_Thyminose
   Thyminose [boundary] <=> Thyminose [cytosol]

100. t_Uracil
   Uracil [boundary] <=> Uracil [cytosol]

101. t_Uridine
   Uridine [boundary] <=> Uridine [cytosol]

102. t_Mn2+
   Mn2+ [boundary] <=> Mn2+ [cytosol]

103. t_Formaldehyde
   Formaldehyde [boundary] <=> Formaldehyde [cytosol]

104. t_Fumarate
   Fumarate [boundary] <=> Fumarate [cytosol]

105. t_Oxidized glutathione
   Oxidized glutathione [boundary] <=> Oxidized glutathione [cytosol]

106. t_Adenine
   Adenine [boundary] <=> Adenine [cytosol]

107. t_Nicotinamide
   Nicotinamide [boundary] <=> Nicotinamide [cytosol]

108. t_4-Hydroxybenzoate
   4-Hydroxybenzoate [boundary] <=> 4-Hydroxybenzoate [cytosol]

109. t_Co2+
   Co2+ [boundary] <=> Co2+ [cytosol]

110. t_D-Glutamate
   D-Glutamate [boundary] <=> D-Glutamate [cytosol]

111. t_Chorismate
   Chorismate [boundary] <=> Chorismate [cytosol]

112. t_Folate
   Folate [boundary] <=> Folate [cytosol]

113. t_N-Acetyl-D-mannosamine
   N-Acetyl-D-mannosamine [boundary] <=> N-Acetyl-D-mannosamine [cytosol]

114. t_Siroheme
   Siroheme [boundary] <=> Siroheme [cytosol]

115. t_Menaquinone 7
   Menaquinone 7 [boundary] <=> Menaquinone 7 [cytosol]

116. NADH dehydrogenase (menaquinone-7 & 4 protons) (rxn13727), EC 1.6.5.3
   NADH [cytosol] + 5 H+ [cytosol] + Menaquinone 7 [cytosol] => NAD [cytosol] + mql7 [cytosol] + 4 H+ [extracellularC]

117. NADH dehydrogenase (Menaquinone 7 & 2 protons) (rxn12665)
   NADH [cytosol] + 3 H+ [cytosol] + Menaquinone 7 [cytosol] => NAD [cytosol] + mql7 [cytosol] + 2 H+ [extracellularC]

118. t_2-Demethylmenaquinone 8
   2-Demethylmenaquinone 8 [boundary] <=> 2-Demethylmenaquinone 8 [cytosol]

119. NADH dehydrogenase (demethylmenaquinone-8 & 3 protons) (periplasm) (rxn08974), EC 1.6.5.3
   NADH [cytosol] + 2-Demethylmenaquinone 8 [cytosol] + H+ [extracellularC] => NAD [cytosol] + 2-Demethylmenaquinol 8 [cytosol]

120. NADH dehydrogenase (demethylmenaquinone-8 & 2.8 protons) (rxn10124), EC 1.6.5.3
   NADH [cytosol] + 3.8 H+ [cytosol] + 2-Demethylmenaquinone 8 [cytosol] => NAD [cytosol] + 2-Demethylmenaquinol 8 [cytosol] + 2.8 H+ [extracellularC]

121. t_Menaquinone 8
   Menaquinone 8 [boundary] <=> Menaquinone 8 [cytosol]

122. NADH dehydrogenase (menaquinone-8 & 3 protons) (periplasm) (rxn08973), EC 1.6.5.3
   NADH [cytosol] + 4 H+ [cytosol] + Menaquinone 8 [cytosol] => NAD [cytosol] + Menaquinol 8 [cytosol] + 3 H+ [extracellularC]

123. NADH dehydrogenase (menaquinone-8 & 2 protons) (rxn10123), EC 1.6.5.3
   NADH [cytosol] + 3 H+ [cytosol] + Menaquinone 8 [cytosol] => NAD [cytosol] + Menaquinol 8 [cytosol] + 2 H+ [extracellularC]

124. t_Ubiquinone-8
   Ubiquinone-8 [boundary] <=> Ubiquinone-8 [cytosol]

125. t_2-Oxobutyrate
   2-Oxobutyrate [boundary] <=> 2-Oxobutyrate [cytosol]

126. t_3MOP
   3MOP [boundary] <=> 3MOP [cytosol]

127. t_Neu5Ac
   Neu5Ac [boundary] <=> Neu5Ac [cytosol]

128. t_Glycerol-3-phosphate
   Glycerol-3-phosphate [boundary] <=> Glycerol-3-phosphate [cytosol]

129. t_H+
   H+ [boundary] <=> H+ [cytosol]

130. t_Nicotinamide ribonucleotide
   Nicotinamide ribonucleotide [boundary] <=> Nicotinamide ribonucleotide [cytosol]

131. t_PAN
   PAN [boundary] <=> PAN [cytosol]

132. t_Pyridoxal phosphate
   Pyridoxal phosphate [boundary] <=> Pyridoxal phosphate [cytosol]

133. t_Zn2+
   Zn2+ [boundary] <=> Zn2+ [cytosol]

134. t_1,2-Diacyl-sn-glycerol dioctadecanoyl
   1,2-Diacyl-sn-glycerol dioctadecanoyl [boundary] <=> 1,2-Diacyl-sn-glycerol dioctadecanoyl [cytosol]

135. t_meso-2,6-Diaminopimelate
   meso-2,6-Diaminopimelate [boundary] <=> meso-2,6-Diaminopimelate [cytosol]

136. t_L-Serine
   L-Serine [boundary] <=> L-Serine [cytosol]

137. t_D-Fructose
   D-Fructose [boundary] <=> D-Fructose [cytosol]

138. t_Oxalate
   Oxalate [boundary] <=> Oxalate [cytosol]

139. t_beta D-Galactose
   beta D-Galactose [boundary] <=> beta D-Galactose [cytosol]

140. t_L-Fucose
   L-Fucose [boundary] <=> L-Fucose [cytosol]

141. t_Arabinan
   Arabinan [boundary] <=> Arabinan [cytosol]

142. t_Starch
   Starch [boundary] <=> Starch [cytosol]

143. t_octanoate
   octanoate [boundary] <=> octanoate [cytosol]

144. t_Amylose
   Amylose [boundary] <=> Amylose [cytosol]

145. t_Isovaleric_acid
   Isovaleric acid [boundary] <=> Isovaleric acid [cytosol]

146. t_H2O2
   H2O2 [boundary] <=> H2O2 [cytosol]

147. NADH dehydrogenase (ubiquinone-8 & 3 protons) (periplasm) (rxn08972), EC 1.6.5.3
   NADH [cytosol] + 4 H+ [cytosol] + Ubiquinone-8 [cytosol] => NAD [cytosol] + Ubiquinol-8 [cytosol] + 3 H+ [extracellularC]

148. NADH:ubiquinone oxidoreductase (rxn06111), EC 1.6.5.3, 1.6.99.3
   QH2 [cytosol] => Q [cytosol] + 2 H+ [extracellularC]

149. NADH dehydrogenase (ubiquinone-8 & 4 protons) (rxn13726), EC 1.6.5.3
   NADH [cytosol] + 5 H+ [cytosol] + Ubiquinone-8 [cytosol] => NAD [cytosol] + Ubiquinol-8 [cytosol] + 4 H+ [extracellularC]

150. NADH dehydrogenase (methylmenaquinone-7 & 4 protons) (rxn13729), EC 1.6.5.3
   NADH [cytosol] + 5 H+ [cytosol] + methylmenaquinone 7 [cytosol] => NAD [cytosol] + methymenaquinol 7 [cytosol] + 4 H+ [extracellularC]

151. NADH dehydrogenase (ubiquinone-8 & 3.5 protons) (rxn10122), EC 1.6.5.3
   NADH [cytosol] + 4.5 H+ [cytosol] + Ubiquinone-8 [cytosol] => NAD [cytosol] + Ubiquinol-8 [cytosol] + 3.5 H+ [extracellularC]

152. t_Sulfite
   Sulfite [boundary] <=> Sulfite [cytosol]